Fatty acid activation in Azotobacter chroococcum NCIMB 8003
Subsystem of EMBL GEMs Azotobacter chroococcum NCIMB 8003, a genome-scale metabolic model of Azotobacter chroococcum NCIMB 8003. It holds 5 reactions and 3 genes.
The model file names no subsystems; reactions are grouped by the subsystem or pathway that their identifiers have in BiGG, VMH, KEGG or MetaCyc, so a group may be only a fragment of its pathway.

1. Fatty acid  CoA ligase  hexadecanoate (FACOAL160), EC 6.2.1.3
   ATP + CoA + Hexadecanoate (n-C16:0) => AMP + Palmitoyl-CoA (n-C16:0CoA) + Diphosphate  (cytosol)
   Genes: WP_039804676.1 or WP_039807178.1 or WP_039807457.1

2. Fatty acid  CoA ligase  hexadecenoate (FACOAL161)
   ATP + CoA + Hexadecenoate (n-C16:1) => AMP + Hexadecenoyl-CoA (n-C16:1CoA) + Diphosphate  (cytosol)
   Genes: WP_039804676.1 or WP_039807178.1

3. Fatty acid  CoA ligase  octadecanoate (FACOAL180), EC 6.2.1.3
   ATP + CoA + Octadecanoate (n-C18:0) => AMP + Diphosphate + Stearoyl-CoA (n-C18:0CoA)  (cytosol)
   Genes: WP_039807178.1

4. Fatty acid  CoA ligase  octadecenoate (FACOAL181)
   ATP + CoA + Octadecenoate (n-C18:1) => AMP + Octadecenoyl-CoA (n-C18:1CoA) + Diphosphate  (cytosol)
   Genes: WP_039804676.1 or WP_039807178.1

5. Fatty-acid--CoA ligase (octanoate) (FACOAL80), EC 6.2.1.3
   ATP + CoA + Octanoate (n-C8:0) => AMP + Octanoyl-CoA (n-C8:0CoA) + Diphosphate  (cytosol)
   Genes: WP_039807178.1 or WP_039807457.1